# Cobalamin transport and metabolism - Danaus plexippus (monarch butterfly)
KEGG pathway dpl04980
Organism: Danaus plexippus (monarch butterfly) (Eukaryotes > Animals > Insects > Lepidoptera)
Genes are placed on KEGG's reference pathway by orthology. The organism may not use every step.
Class: Organismal Systems > Digestive system

## Interactions and regulation (reference wiring, genes placed by orthology)
  [Methionine synthase]-cob(II)alamin activates KGM_203279 [MTRR] by binding.

## Genes
  KGM_203279: hypothetical protein [K00597; EC 1.16.1.8]
  KGM_211437: thiol peroxiredoxin [K13279; EC 1.11.1.24]
